Polypeptide chain elongation in Desulfurivibrio alkaliphilus AHT 2

Class: Protein biosynthesis. Proteins placed by automatic annotation (unreviewed entries).

Other members. Genes: efp (DaAHT2_0265, D6Z6L7)
